Glutathione metabolism in Zemynaea arenosa

Class: Sulfur metabolism. Proteins placed by automatic annotation (unreviewed entries).

Member: gamma-glutamyltransferase (EC 2.3.2.2); glutathione gamma-glutamate hydrolase (EC 3.4.19.13). Genes: ggt (E4L96_10735, A0A4Y9SCJ1)
  an N-terminal (5-L-glutamyl)-[peptide] + an alpha-amino acid = 5-L-glutamyl amino acid + an N-terminal L-alpha-aminoacyl-[peptide] [RHEA:23904]
  glutathione + H2O = L-cysteinylglycine + L-glutamate [RHEA:28807]
  an S-substituted glutathione + H2O = an S-substituted L-cysteinylglycine + L-glutamate [RHEA:59468]
Member: gamma-glutamyltransferase (EC 2.3.2.2); glutathione gamma-glutamate hydrolase (EC 3.4.19.13). Genes: ggt (E4L96_11490, A0A4Y9SCG0)
  an N-terminal (5-L-glutamyl)-[peptide] + an alpha-amino acid = 5-L-glutamyl amino acid + an N-terminal L-alpha-aminoacyl-[peptide] [RHEA:23904]
  an S-substituted glutathione + H2O = an S-substituted L-cysteinylglycine + L-glutamate [RHEA:59468]
  glutathione + H2O = L-cysteinylglycine + L-glutamate [RHEA:28807]
